MapMan bin: Cell cycle organisation > cell cycle control > cyclin-dependent regulation > cyclin activities > cyclin (CYCA)
Species: Panicum hallii
Database: MapMan bin assignment (PLAZA 5.0)
Identifier: 13.1.1.1.1
Parent bin: Cell cycle organisation > cell cycle control > cyclin-dependent regulation > cyclin activities

Genes assigned to this bin (8):
Pahal.3G071100, Pahal.3G425200, Pahal.3G440000, Pahal.3G477400, Pahal.4G017900, Pahal.5G535100, Pahal.9G168200, Pahal.9G559700
